Organism: Physcomitrium patens
Source: MapMan bin assignment (PLAZA 5.0)

Genes assigned to this bin (2):
- LOC112287399 (ethylene-responsive transcription factor SHINE 2)
- LOC112291115 (ethylene-responsive transcription factor SHINE 2)

MapMan bin: Cell wall organisation > cutin and suberin > biosynthesis regulation > transcription factor (SHN)
Identifier: 21.9.3.1
Parent bin: Cell wall organisation > cutin and suberin > biosynthesis regulation
